Pathway: Monobactam biosynthesis - Flavobacterium agricola
KEGG pathway fag00261
Organism: Flavobacterium agricola (Prokaryotes > Bacteria > Bacteroidota > Flavobacterium)
The steps and any description are KEGG's general ones. This genome's genes are matched to them by orthology.
Only part of this genome's gene assignments is listed here.
Class: Metabolism > Biosynthesis of other secondary metabolites

Reactions
- L-Aspartate => 4-Phospho-L-aspartate. ATP + L-Aspartate <=> ADP + 4-Phospho-L-aspartate (R00480, EC 2.7.2.4). Catalysed by aspartate kinase: K5I29_12085.
- Sulfate => Adenylyl sulfate. ATP + Sulfate <=> Diphosphate + Adenylyl sulfate (R00529, EC 2.7.7.4). Catalysed by sulfate adenylyltransferase subunit 1: K5I29_12540; sulfate adenylyltransferase subunit 2: cysD (K5I29_12545).
- Pyruvate + L-Aspartate 4-semialdehyde => (2S,4S)-4-Hydroxy-2,3,4,5-tetrahydrodipicolinate. L-Aspartate 4-semialdehyde + Pyruvate <=> (2S,4S)-4-Hydroxy-2,3,4,5-tetrahydrodipicolinate + H2O (R10147, EC 4.3.3.7). Catalysed by 4-hydroxy-tetrahydrodipicolinate synthase: K5I29_03405, dapA (K5I29_04465).
- (2S,4S)-4-Hydroxy-2,3,4,5-tetrahydrodipicolinate => 2,3,4,5-Tetrahydrodipicolinate. 2,3,4,5-Tetrahydrodipicolinate + NAD+ + H2O <=> (2S,4S)-4-Hydroxy-2,3,4,5-tetrahydrodipicolinate + NADH + H+ (R04198, EC 1.17.1.8). Catalysed by 4-hydroxy-tetrahydrodipicolinate reductase: dapB (K5I29_07040).
- (2S,4S)-4-Hydroxy-2,3,4,5-tetrahydrodipicolinate => 2,3,4,5-Tetrahydrodipicolinate. 2,3,4,5-Tetrahydrodipicolinate + NADP+ + H2O <=> (2S,4S)-4-Hydroxy-2,3,4,5-tetrahydrodipicolinate + NADPH + H+ (R04199, EC 1.17.1.8). Catalysed by 4-hydroxy-tetrahydrodipicolinate reductase: dapB.

Other genes on the map
- K5I29_12230: aspartate-semialdehyde dehydrogenase [K00133; EC 1.2.1.11]
